Organism: Oceaniradius stylonematis. Proteins placed by automatic annotation (unreviewed entries).

Member: lipid IVA 3-deoxy-D-manno-octulosonic acid transferase (EC 2.4.99.12). Genes: DEM25_003775 (A0A3A8A9L7)
  lipid IVA (E. coli) + CMP-3-deoxy-beta-D-manno-octulosonate = alpha-Kdo-(2->6)-lipid IVA (E. coli) + CMP + H(+) [RHEA:28066]

Pathway: LPS core biosynthesis (bacterial outer membrane biogenesis) in Oceaniradius stylonematis.
